Organism: Corynebacterium testudinoris. Proteins placed by automatic annotation (unreviewed entries).

Sub-pathway: 4-methyl-5-(2-phosphoethyl)-thiazole from 5-(2-hydroxyethyl)-4-methylthiazole
Step 1 of 1: hydroxyethylthiazole kinase (EC 2.7.1.50). Genes: thiM (CTEST_06470, A0A0G3HC52)
  5-(2-hydroxyethyl)-4-methylthiazole + ATP = 4-methyl-5-(2-phosphooxyethyl)-thiazole + ADP + H(+) [RHEA:24212]

Sub-pathway: thiamine phosphate from 4-amino-2-methyl-5-diphosphomethylpyrimidine and 4-methyl-5-(2-phosphoethyl)-thiazole
Step 1 of 1: thiamine phosphate synthase (EC 2.5.1.3). Genes: thiE (CTEST_08410, A0A0G3HDB7)
  4-methyl-5-(2-phosphooxyethyl)-thiazole + 4-amino-2-methyl-5-(diphosphooxymethyl)pyrimidine + H(+) = thiamine phosphate + diphosphate [RHEA:22328]
  2-(2-carboxy-4-methylthiazol-5-yl)ethyl phosphate + 4-amino-2-methyl-5-(diphosphooxymethyl)pyrimidine + 2 H(+) = thiamine phosphate + CO2 + diphosphate [RHEA:47848]
  2-[(2R,5Z)-2-carboxy-4-methylthiazol-5(2H)-ylidene]ethyl phosphate + 4-amino-2-methyl-5-(diphosphooxymethyl)pyrimidine + 2 H(+) = thiamine phosphate + CO2 + diphosphate [RHEA:47844]
Step 1 of 1: thiamine phosphate synthase (EC 2.5.1.3). Genes: thiE (CTEST_06465, A0A0G3H5S0)
  2-(2-carboxy-4-methylthiazol-5-yl)ethyl phosphate + 4-amino-2-methyl-5-(diphosphooxymethyl)pyrimidine + 2 H(+) = thiamine phosphate + CO2 + diphosphate [RHEA:47848]
  2-[(2R,5Z)-2-carboxy-4-methylthiazol-5(2H)-ylidene]ethyl phosphate + 4-amino-2-methyl-5-(diphosphooxymethyl)pyrimidine + 2 H(+) = thiamine phosphate + CO2 + diphosphate [RHEA:47844]
  4-methyl-5-(2-phosphooxyethyl)-thiazole + 4-amino-2-methyl-5-(diphosphooxymethyl)pyrimidine + H(+) = thiamine phosphate + diphosphate [RHEA:22328]
Step 1 of 1: thiamine phosphate synthase (EC 2.5.1.3); hydroxymethylpyrimidine kinase (EC 2.7.1.49); phosphooxymethylpyrimidine kinase (EC 2.7.4.7). Genes: CTEST_06460 (A0A0G3H7K3)
  2-(2-carboxy-4-methylthiazol-5-yl)ethyl phosphate + 4-amino-2-methyl-5-(diphosphooxymethyl)pyrimidine + 2 H(+) = thiamine phosphate + CO2 + diphosphate [RHEA:47848]
  2-[(2R,5Z)-2-carboxy-4-methylthiazol-5(2H)-ylidene]ethyl phosphate + 4-amino-2-methyl-5-(diphosphooxymethyl)pyrimidine + 2 H(+) = thiamine phosphate + CO2 + diphosphate [RHEA:47844]
  4-methyl-5-(2-phosphooxyethyl)-thiazole + 4-amino-2-methyl-5-(diphosphooxymethyl)pyrimidine + H(+) = thiamine phosphate + diphosphate [RHEA:22328]
  4-amino-5-hydroxymethyl-2-methylpyrimidine + ATP = 4-amino-2-methyl-5-(phosphooxymethyl)pyrimidine + ADP + H(+) [RHEA:23096]
  4-amino-2-methyl-5-(phosphooxymethyl)pyrimidine + ATP = 4-amino-2-methyl-5-(diphosphooxymethyl)pyrimidine + ADP [RHEA:19893]

Sub-pathway: thiamine diphosphate from thiamine phosphate
Step 1 of 1: thiamine-phosphate kinase (EC 2.7.4.16). Genes: thiL (CTEST_05880, A0A0G3H5J2)
  thiamine phosphate + ATP = thiamine diphosphate + ADP [RHEA:15913]

Not placed at a step:
Member: glycine oxidase (EC 1.4.3.19). Genes: CTEST_08415 (A0A0G3HB40)
  glycine + O2 + H2O = glyoxylate + H2O2 + NH4(+) [RHEA:11532]
Member: phosphomethylpyrimidine synthase (EC 4.1.99.17). Genes: thiC (CTEST_08405, A0A0G3H6Y0)
  5-amino-1-(5-phospho-beta-D-ribosyl)imidazole + S-adenosyl-L-methionine = 4-amino-2-methyl-5-(phosphooxymethyl)pyrimidine + CO + 5'-deoxyadenosine + formate + L-methionine + 3 H(+) [RHEA:24840]
Member: thiazole synthase (EC 2.8.1.10). Genes: thiG (CTEST_08425, A0A0G3H8S5)
  [ThiS sulfur-carrier protein]-C-terminal-Gly-aminoethanethioate + 2-iminoacetate + 1-deoxy-D-xylulose 5-phosphate = [ThiS sulfur-carrier protein]-C-terminal Gly-Gly + 2-[(2R,5Z)-2-carboxy-4-methylthiazol-5(2H)-ylidene]ethyl phosphate + 2 H2O + H(+) [RHEA:26297]

Pathway: thiamine diphosphate biosynthesis (cofactor biosynthesis) in Corynebacterium testudinoris.
